Mannose type O-glycan biosynthesis - Bifidobacterium pseudolongum
KEGG pathway bpsp00515
Organism: Bifidobacterium pseudolongum (Prokaryotes > Bacteria > Actinomycetota > Bifidobacterium)
Derived from the reference map by orthology, which does not show that the pathway is active here.
Class: Metabolism > Glycan biosynthesis and metabolism

Reactions:
  Dolichyl phosphate D-mannose + [Protein]-L-serine => (Man)1 (Ser/Thr)1. Dolichyl phosphate D-mannose + [Protein]-L-serine <=> Dolichyl phosphate + G13027 (R07620, EC 2.4.1.109). Catalysed by dolichyl-phosphate-mannose-protein mannosyltransferase: AH67_08225.
